Carbohydrate metabolism > starch metabolism > biosynthesis > starch branching enzyme
Selaginella moellendorffii, MapMan bin assignment (PLAZA 5.0)

Identifier: 3.2.2.5
Parent bin: Carbohydrate metabolism > starch metabolism > biosynthesis

Genes assigned to this bin (3):
- SMO367G0192
- SMO367G1299
- SMO361G0691
